Organism: Clostridium gasigenes. Proteins placed by automatic annotation (unreviewed entries).

Member: tRNA-guanosine(34) preQ1 transglycosylase (EC 2.4.2.29). Genes: tgt (SAMN04488529_11046, A0A1H0UCW8)
  7-aminomethyl-7-carbaguanine + guanosine(34) in tRNA = 7-aminomethyl-7-carbaguanosine(34) in tRNA + guanine [RHEA:24104]
Member: S-adenosylmethionine:tRNA ribosyltransferase-isomerase (EC 2.4.99.17). Genes: queA (SAMN04488529_11045, A0A1H0UD01)
  7-aminomethyl-7-carbaguanosine(34) in tRNA + S-adenosyl-L-methionine = epoxyqueuosine(34) in tRNA + adenine + L-methionine + 2 H(+) [RHEA:32155]

Pathway: tRNA-queuosine biosynthesis (trna modification) in Clostridium gasigenes.
